Mureine biosynthesis in Aquirhabdus parva HYN0046

Genome GCF_003351745.1 (Gammaproteobacteria); 10 of 11 orthologous groups present.

- MurA, UDP-N-acetylglucosamine enolpyruvyl transferase (COG0766; EC 2.5.1.7): HYN46_RS00750 (WP_114897663.1, 420 aa)
  phosphoenolpyruvate + UDP-N-acetyl-alpha-D-glucosamine = UDP-N-acetyl-3-O-(1-carboxyvinyl)-alpha-D-glucosamine + phosphate
- MurB, UDP-N-acetylmuramate dehydrogenase (COG0812; 1.3.1.98): HYN46_RS08480 (WP_114898979.1, 348 aa)
  UDP-N-acetyl-alpha-D-muramate + NADP(+) = UDP-N-acetyl-3-O-(1-carboxyvinyl)-alpha-D-glucosamine + NADPH + H(+)
- MurC, UDP-N-acetylmuramate-alanine ligase (COG0773; EC 6.3.2.8): HYN46_RS01025 (WP_114897712.1, 499 aa), HYN46_RS16660 (WP_114900431.1, 464 aa)
  UDP-N-acetyl-alpha-D-muramate + L-alanine + ATP = UDP-N-acetyl-alpha-D-muramoyl-L-alanine + ADP + phosphate + H(+)
- MurD, UDP-N-acetylmuramoylalanine-D-glutamate ligase (COG0771; EC 6.3.2.9): HYN46_RS02390 (WP_114897935.1, 457 aa)
  UDP-N-acetyl-alpha-D-muramoyl-L-alanine + D-glutamate + ATP = UDP-N-acetyl-alpha-D-muramoyl-L-alanyl-D-glutamate + ADP + phosphate + H(+)
- MurE, UDP-N-acetylmuramyl tripeptide synthase (COG0769; EC 6.3.2.13): HYN46_RS15865 (WP_162818265.1, 539 aa)
  UDP-N-acetyl-alpha-D-muramoyl-L-alanyl-D-glutamate + meso-2,6-diaminopimelate + ATP = UDP-N-acetyl-alpha-D-muramoyl-L-alanyl-gamma-D-glutamyl-meso-2,6-diaminopimelate + ADP + phosphate + H(+)
- Rfe, UDP-N-acetylmuramyl pentapeptide phosphotransferase/UDP-N-acetylglucosamine-1-phosphate transferase (COG0472; EC 2.7.8.13): HYN46_RS15875 (WP_114900297.1, 360 aa)
  UDP-N-acetyl-alpha-D-muramoyl-L-alanyl-gamma-D-glutamyl-L-lysyl-D-alanyl-D-alanine + di-trans,octa-cis-undecaprenyl phosphate = Mur2Ac(oyl-L-Ala-gamma-D-Glu-L-Lys-D-Ala-D-Ala)-di-trans,octa-cis-undecaprenyl diphosphate + UMP
- MurG, UDP-N-acetylglucosamine:LPS N-acetylglucosamine transferase (COG0707; EC 2.4.1.227): HYN46_RS01020 (WP_228254851.1, 373 aa)
  Mur2Ac(oyl-L-Ala-gamma-D-Glu-L-Lys-D-Ala-D-Ala)-di-trans,octa-cis-undecaprenyl diphosphate + UDP-N-acetyl-alpha-D-glucosamine = beta-D-GlcNAc-(1->4)-Mur2Ac(oyl-L-Ala-gamma-D-Glu-L-Lys-D-Ala-D-Ala)-di-trans,octa-cis-undecaprenyl diphosphate + UDP + H(+)
- MurI, Glutamate racemase (COG0796; EC 5.1.1.3): HYN46_RS05010 (WP_114898365.1, 291 aa)
  L-glutamate = D-glutamate
- DdlA, D-alanine-D-alanine ligase (COG1181; EC 6.3.2.4): HYN46_RS01030 (WP_114897713.1, 327 aa)
  2 D-alanine + ATP = D-alanyl-D-alanine + ADP + phosphate + H(+)
- Alr, Alanine racemase (COG0787; EC 5.1.1.1): HYN46_RS07635 (WP_114898825.1, 355 aa)
  L-alanine = D-alanine
Not found in this genome: MurF (COG0770)
